A KEGG organism pathway
Organism: Nosocomiicoccus massiliensis (Prokaryotes > Bacteria > Bacilli > Nosocomiicoccus)
Derived from the reference map by orthology, which does not show that the pathway is active here.

Reaction sequence 1 (genes listed for only part of it):
Step 1: UDP-N-acetyl-alpha-D-glucosamine => UDP-N-acetyl-2-amino-2-deoxy-D-glucuronate. UDP-N-acetyl-alpha-D-glucosamine + 2 NAD+ + H2O <=> UDP-N-acetyl-2-amino-2-deoxy-D-glucuronate + 2 NADH + 2 H+ (R00421, EC 1.1.1.136). Catalysed by UDP-N-acetyl-D-glucosamine/UDP-N-acetyl-D-galactosamine dehydrogenase: CJ229_005120.
Step 2: UDP-N-acetyl-2-amino-2-deoxy-D-glucuronate <=> UDP-N-acetyl-D-galactosaminuronic acid. Reaction R08706. No gene is listed for this step.
Step 3: From the substrate of step 1: UDP-N-acetyl-alpha-D-glucosamine => UDP-N-acetyl-D-galactosamine. Reaction R00418. No gene is listed for this step.
Step 4: UDP-N-acetyl-D-galactosamine => UDP-N-acetyl-D-galactosaminuronic acid. UDP-N-acetyl-D-galactosamine + 2 NAD+ + H2O <=> UDP-N-acetyl-D-galactosaminuronic acid + 2 NADH + 2 H+ (R06894, EC 1.1.1.-). Catalysed by UDP-N-acetyl-D-glucosamine/UDP-N-acetyl-D-galactosamine dehydrogenase: CJ229_005120.

Further reactions:
- UDP-N-acetyl-alpha-D-glucosamine => UDP-2-acetamido-4-dehydro-2,6-dideoxyglucose. UDP-N-acetyl-alpha-D-glucosamine <=> UDP-2-acetamido-4-dehydro-2,6-dideoxyglucose + H2O (R10266, EC 4.2.1.135). Catalysed by UDP-N-acetylglucosamine 4,6-dehydratase: CJ229_005145.
- UDP-N-acetyl-alpha-D-glucosamine <=> UDP-N-acetyl-D-mannosamine (R00420, EC 5.1.3.14). Catalysed by UDP-N-acetylglucosamine 2-epimerase (non-hydrolysing): wecB (CJ229_004690).
- N-Acetyl-alpha-D-glucosamine 1-phosphate => UDP-N-acetyl-alpha-D-glucosamine. UTP + N-Acetyl-alpha-D-glucosamine 1-phosphate <=> Diphosphate + UDP-N-acetyl-alpha-D-glucosamine (R00416, EC 2.7.7.23). Catalysed by bifunctional UDP-N-acetylglucosamine pyrophosphorylase / glucosamine-1-phosphate N-acetyltransferase: CJ229_005675.

This pathway is O-Antigen nucleotide sugar biosynthesis - Nosocomiicoccus massiliensis.
KEGG pathway nmy00541
Class: Metabolism > Glycan biosynthesis and metabolism
